EMBL GEMs Acinetobacter parvus DSM 16617 CIP 108168: NAD Metabolism
Organism: Acinetobacter parvus DSM 16617 CIP 108168
4 reactions and 2 genes.
The model file names no subsystems; reactions are grouped by the subsystem or pathway that their identifiers have in BiGG, VMH, KEGG or MetaCyc, so a group may be only a fragment of its pathway.

1. Nicotinate-mononucleotide adenylyltransferase (NADS2), EC 6.3.5.1
   ATP + Deamino-NAD+ + L-Glutamine + H2O → AMP + L-Glutamate + H+ + Nicotinamide adenine dinucleotide + Diphosphate  (cytosol)
   Genes: ACFPRF_RS03275 [WP_004682820_1]

2. Nicotinamide ribonucleotide phosphohydrolase (NMNHYD), EC 3.1.3.5
   H2O + NMN → Phosphate + N Ribosylnicotinamide C11H15N2O5  (cytosol)
   Genes: sucC [WP_004681500_1]

3. Nucleotide phosphatase (NP1), EC 2.4.2.1
   H+ + Nicotinate + Alpha-D-Ribose 1-phosphate → Phosphate + Nicotinate D-ribonucleoside  (cytosol)

4. Nicotinate D-ribonucleotide synthase (ATP) (NICRNS), EC 2.7.1.173
   ATP + Nicotinate D-ribonucleoside → ADP + H+ + Nicotinate D-ribonucleotide  (cytosol)
   Genes: sucC [WP_004681500_1]

Genes: ACFPRF_RS03275, sucC